A KEGG organism pathway
Organism: Nocardiopsis changdeensis (Prokaryotes > Bacteria > Actinomycetota > Nocardiopsis)
Projected from a reference pathway through KEGG orthologs, so not all of it need apply to this organism.
Only part of this genome's gene assignments is listed here.

## Reaction sequence 1 (genes listed for only part of it)
1. Sulfate <=> Adenylyl sulfate. ATP + Sulfate <=> Diphosphate + Adenylyl sulfate (R00529, EC 2.7.7.4). Catalysed by sulfate adenylyltransferase subunit 1: cysN (KGD84_04645); sulfate adenylyltransferase subunit 2: cysD (KGD84_04640); sulfate adenylyltransferase: cysC (KGD84_27420).
2. Adenylyl sulfate => 3'-Phosphoadenylyl sulfate. Reaction R00509.
3. 3'-Phosphoadenylyl sulfate => Sulfite. Thioredoxin + 3'-Phosphoadenylyl sulfate <=> Thioredoxin disulfide + Sulfite + Adenosine 3',5'-bisphosphate (R02021, EC 1.8.4.8). Catalysed by phosphoadenosine phosphosulfate reductase: KGD84_11375.
4. Sulfite <=> Hydrogen sulfide. Hydrogen sulfide + 6 Oxidized ferredoxin + 3 H2O <=> Sulfite + 6 Reduced ferredoxin + 6 H+ (R00859, EC 1.8.7.1). Catalysed by sulfite reductase (ferredoxin): KGD84_11380.

## Further reactions
  3'-Phosphoadenylyl sulfate => Adenylyl sulfate. 3'-Phosphoadenylyl sulfate + H2O <=> Adenylyl sulfate + Orthophosphate (R00508, EC 3.1.3.7). Catalysed by 3'(2'), 5'-bisphosphate nucleotidase: KGD84_04635, KGD84_08560.
  O-Succinyl-L-homoserine + Hydrogen sulfide => Succinate + L-Homocysteine. O-Succinyl-L-homoserine + Hydrogen sulfide <=> L-Homocysteine + Succinate (R01288, EC 2.5.1.48). Catalysed by cystathionine gamma-synthase: KGD84_27325.
  Thiosulfate => Sulfite. Thiosulfate + Cyanide ion <=> Sulfite + Thiocyanate (R01931, EC 2.8.1.1). Catalysed by thiosulfate/3-mercaptopyruvate sulfurtransferase: KGD84_02905, KGD84_27825.
  L-Homoserine => O-Succinyl-L-homoserine. Succinyl-CoA + L-Homoserine <=> CoA + O-Succinyl-L-homoserine (R01777, EC 2.3.1.46). Catalysed by homoserine O-acetyltransferase/O-succinyltransferase: KGD84_21810.
  Alkanesulfonate => Sulfite. Alkanesulfonate + Reduced FMN + Oxygen <=> Aldehyde + FMN + Sulfite + H2O (R07210, EC 1.14.14.5). Catalysed by FMN reductase: KGD84_05970, KGD84_13715, KGD84_21750; alkanesulfonate monooxygenase: KGD84_21640, KGD84_21645.
  Methanesulfonic acid => Sulfite. Methanesulfonic acid + Reduced FMN + Oxygen <=> FMN + Sulfite + H2O + Formaldehyde (R10206, EC 1.14.14.34, 1.14.14.5). Catalysed by FMN reductase: KGD84_05970, KGD84_13715, KGD84_21750; alkanesulfonate monooxygenase: KGD84_21640, KGD84_21645.

## Other genes on the map
  KGD84_21660: ABC transporter ATP-binding protein [K15555; EC 7.6.2.14]
  KGD84_21690: ABC transporter ATP-binding protein [K15555; EC 7.6.2.14]

This pathway is Sulfur metabolism - Nocardiopsis changdeensis.
KEGG pathway ncg00920
Class: Metabolism > Energy metabolism

Sulfur is an essential element for life and the metabolism of organic sulfur compounds plays an important role in the global sulfur cycle. Sulfur occurs in various oxidation states ranging from +6 in sulfate to -2 in sulfide (H2S). Sulfate reduction can occur in both an energy consuming assimilatory pathway and an energy producing dissimilatory pathway. The assimilatory pathway, which is found in a wide range of organisms, produces reduced sulfur compounds for the biosynthesis of S-containing amino acids and does not lead to direct excretion of sulfide. In the dissimilatory pathway, which is restricted to obligatory anaerobic bacterial and archaeal lineages, sulfate (or sulfur) is the terminal electron acceptor of the respiratory chain producing large quantities of inorganic sulfide. Both pathways start from the activation of sulfate by reaction with ATP to form adenylyl sulfate (APS). In the assimilatory pathway APS is converted to 3'-phosphoadenylyl sulfate (PAPS) and then reduced to sulfite, and sulfite is further reduced to sulfide by the assimilatory sulfite reductase. In the dissimilatory pathway APS is directly reduced to sulfite, and sulfite is further reduced to sulfide by the dissimilatory sulfite reductase. The capacity for oxidation of sulfur is quite widespread among bacteria and archaea, comprising phototrophs and chemolithoautotrophs. The SOX (sulfur-oxidation) system is a well-known sulfur oxidation pathway and is found in both photosynthetic and non-photosynthetic sulfur-oxidizing bacteria. Green sulfur bacteria and purple sulfur bacteria carry out anoxygenic photosynthesis with reduced sulfur compounds such as sulfide and elemental sulfur, as well as thiosulfate (in some species with the SOX system), as the electron donor for photoautotrophic growth. In some chemolithoautotrophic sulfur oxidizers (such as Thiobacillus denitrificans), it has been suggested that dissimilatory sulfur reduction enzymes operate in the reverse direction, forming a sulfur oxidation pathway from sulfite to APS and then to sulfate.
